Organism: Desulfovibrio legallii. Proteins placed by automatic annotation (unreviewed entries).

Sub-pathway: L-threonine from L-aspartate
Step 1 of 5: aspartate kinase (EC 2.7.2.4). Genes: SAMN05192586_11027 (A0A1G7MY33), EB812_06195 (A0A6H3F8X8)
  L-aspartate + ATP = 4-phospho-L-aspartate + ADP [RHEA:23776]
Step 2 of 5: aspartate-semialdehyde dehydrogenase (EC 1.2.1.11). Genes: asd (SAMN05192586_11453, A0A1G7P6N4), asd (EB812_04140, A0A6H3FF46)
  L-aspartate 4-semialdehyde + phosphate + NADP(+) = 4-phospho-L-aspartate + NADPH + H(+) [RHEA:24284]
Step 3 of 5: homoserine dehydrogenase (EC 1.1.1.3). Genes: SAMN05192586_1184 (A0A1G7PXA3), EB812_01255 (A0A6H3F7E1)
  L-homoserine + NADP(+) = L-aspartate 4-semialdehyde + NADPH + H(+) [RHEA:15761]

Pathway: L-threonine biosynthesis (amino-acid biosynthesis) in Desulfovibrio legallii.
